Pathway: Pentose and glucuronate interconversions - Xylanimonas protaetiae
KEGG pathway xya00040
Organism: Xylanimonas protaetiae (Prokaryotes > Bacteria > Actinomycetota > Xylanimonas)
Projected from a reference pathway through KEGG orthologs, so not all of it need apply to this organism.
Class: Metabolism > Carbohydrate metabolism

Glucuronate degradation, glucuronate => pyruvate + glyceraldehyde-3P (module M00061, complete in this genome)
(1) D-Glucuronate <=> D-Fructuronate (R01482, EC 5.3.1.12). Catalysed by glucuronate isomerase: uxaC (ET471_02065).
(2) D-Fructuronate <=> D-Mannonate. D-Mannonate + NAD+ <=> D-Fructuronate + NADH + H+ (R02454, EC 1.1.1.57). Catalysed by fructuronate reductase: ET471_02110.
(3) D-Mannonate <=> 2-Dehydro-3-deoxy-D-gluconate. D-Mannonate <=> 2-Dehydro-3-deoxy-D-gluconate + H2O (R05606, EC 4.2.1.8). Catalysed by mannonate dehydratase: uxuA (ET471_02105).
(4) 2-Dehydro-3-deoxy-D-gluconate <=> 2-Dehydro-3-deoxy-6-phospho-D-gluconate. ATP + 2-Dehydro-3-deoxy-D-gluconate <=> ADP + 2-Dehydro-3-deoxy-6-phospho-D-gluconate (R01541, EC 2.7.1.45). Catalysed by 2-dehydro-3-deoxygluconokinase: ET471_09610.
(5) 2-Dehydro-3-deoxy-6-phospho-D-gluconate <=> Pyruvate + D-Glyceraldehyde 3-phosphate. 2-Dehydro-3-deoxy-6-phospho-D-gluconate <=> D-Glyceraldehyde 3-phosphate + Pyruvate (R05605, EC 4.1.2.14). Catalysed by 2-dehydro-3-deoxyphosphogluconate aldolase / (4S)-4-hydroxy-2-oxoglutarate aldolase: eda (ET471_09605).

Further reactions
* UDP-glucose <=> UDP-glucuronate. UDP-glucose + H2O + 2 NAD+ <=> UDP-glucuronate + 2 NADH + 2 H+ (R00286, EC 1.1.1.22). Catalysed by UDPglucose 6-dehydrogenase: ET471_02995.
* D-Xylulose <=> D-Xylulose 5-phosphate. ATP + D-Xylulose <=> ADP + D-Xylulose 5-phosphate (R01639, EC 2.7.1.17). Catalysed by xylulokinase: ET471_02905, ET471_17710.
* D-Glucose 1-phosphate => UDP-glucose. UTP + D-Glucose 1-phosphate <=> Diphosphate + UDP-glucose (R00289, EC 2.7.7.9). Catalysed by UTP--glucose-1-phosphate uridylyltransferase: ET471_14025.
* D-Galacturonate <=> D-Tagaturonate (R01983, EC 5.3.1.12). Catalysed by glucuronate isomerase: uxaC.
* D-Tagaturonate => D-Altronate. D-Altronate + NAD+ <=> D-Tagaturonate + NADH + H+ (R02555, EC 1.1.1.58). Catalysed by tagaturonate reductase: ET471_02080.
* L-Xylulose <=> L-Xylulose 1-phosphate. ATP + L-Xylulose <=> ADP + L-Xylulose 1-phosphate (R01902, EC 2.7.1.5). Catalysed by rhamnulokinase: ET471_02075.
* L-Xylulose <=> L-Lyxose (R01906, EC 5.3.1.-). Catalysed by L-rhamnose isomerase / sugar isomerase: rhaI (ET471_09465).
* D-Xylose <=> D-Xylulose (R01432, EC 5.3.1.5). Catalysed by xylose isomerase: ET471_02900.
* 2-Dehydro-3-deoxy-D-gluconate <=> (4S)-4,6-Dihydroxy-2,5-dioxohexanoate. 2-Dehydro-3-deoxy-D-gluconate + NAD+ <=> (4S)-4,6-Dihydroxy-2,5-dioxohexanoate + NADH + H+ (R01542, EC 1.1.1.127). Catalysed by 2-dehydro-3-deoxy-D-gluconate 5-dehydrogenase: kduD (ET471_09690).
* D-Ribulose 5-phosphate <=> D-Xylulose 5-phosphate (R01529, EC 5.1.3.1). Catalysed by ribulose-phosphate 3-epimerase: rpe (ET471_14370).
* L-Arabinose <=> L-Ribulose (R01761, EC 5.3.1.4). Catalysed by L-arabinose isomerase: ET471_07550.
* L-Ribulose 5-phosphate <=> D-Xylulose 5-phosphate (R05850, EC 5.1.3.4). Catalysed by L-ribulose-5-phosphate 4-epimerase: ET471_07545.

Modules complete in this genome
* Glucuronate degradation, glucuronate => pyruvate + glyceraldehyde-3P (M00061)
